DUMP biosynthesis in Bifidobacterium dentium Bd1

Class: Pyrimidine metabolism. Proteins placed by automatic annotation (unreviewed entries).

Sub-pathway: dUMP from dCTP
Step 1 of 1: dCTP deaminase (dUMP-forming) (EC 3.5.4.30). Genes: dcd (BDP_2233, D2Q7M5)
  dCTP + 2 H2O = dUMP + NH4(+) + diphosphate [RHEA:19205]

Sub-pathway: dUMP from dCTP (dUTP route)
Step 2 of 2: dUTP diphosphatase (EC 3.6.1.23). Genes: dut (BDP_1399, D2QB22)
  dUTP + H2O = dUMP + diphosphate + H(+) [RHEA:10248]
